EMBL GEMs Lactobacillus paucivorans DSM 22467: Cofactor and Prosthetic Group Biosynthesis
Organism: Lactobacillus paucivorans DSM 22467
53 reactions and 40 genes.
The model file names no subsystems; reactions are grouped by the subsystem or pathway that their identifiers have in BiGG, VMH, KEGG or MetaCyc, so a group may be only a fragment of its pathway.

reaction | equation | compartment | EC | gene rule | PMID
ADCL: 4-aminobenzoate synthase | 4-amino-4-deoxychorismate → 4-Aminobenzoate + H+ + Pyruvate | cytosol | 4.1.3.38 | WP_057877952.1 | -
DHFS: Dihydrofolate synthase | ATP + Dihydropteroate + L-Glutamate → ADP + 7,8-Dihydrofolate + H+ + Phosphate | cytosol | 6.3.2.17 | WP_057878075.1 | -
DHFR: Dihydrofolate reductase | 7,8-Dihydrofolate + H+ + NADPH ⇌ NADP+ + 5,6,7,8-Tetrahydrofolate | cytosol | 1.5.1.3 | WP_057878907.1 or WP_057879109.1 | -
FADRx: FAD reductase | FAD + H+ + NADH → FADH2 + NAD+ | cytosol | 1.5.1.45 | WP_057878301.1 | -
GTHOr: Glutathione oxidoreductase | Oxidized glutathione + H+ + NADPH ⇌ 2 Reduced glutathione + NADP+ | cytosol | 1.8.1.7 | WP_057878757.1 or WP_057879071.1 | -
GTPCI: GTP cyclohydrolase I | GTP + H2O → 2-Amino-4-hydroxy-6-(erythro-1,2,3-trihydroxypropyl)dihydropteridine triphosphate + Formate + H+ | cytosol | 3.5.4.16 | - | -
DNTPPA: Dihydroneopterin triphosphate pyrophosphatase | 2-Amino-4-hydroxy-6-(erythro-1,2,3-trihydroxypropyl)dihydropteridine triphosphate + H2O → Dihydroneopterin monophosphate + H+ + Diphosphate | cytosol | 3.6.1.67 | WP_057879300.1 | -
DNMPPA: Dihydroneopterin monophosphate dephosphorylase | Dihydroneopterin monophosphate + H2O → Dihydroneopterin + Phosphate | cytosol | 3.6.1.- | WP_057879300.1 | -
GTPDPK: GTP diphosphokinase | ATP + GTP → AMP + Guanosine 3'-diphosphate 5'-triphosphate + H+ | cytosol | 2.7.6.5 | WP_057879172.1 or WP_057879431.1 | -
GDPTPDP: Guanosine 3'-diphosphate 5'-triphosphate 3'-diphosphatase | Guanosine 3'-diphosphate 5'-triphosphate + H2O → GTP + Diphosphate | cytosol | 3.1.7.2 | - | -
HETZK: Hydroxyethylthiazole kinase | 4-Methyl-5-(2-hydroxyethyl)-thiazole + ATP → 4-Methyl-5-(2-phosphoethyl)-thiazole + ADP + H+ | cytosol | 2.7.1.50 | WP_057878301.1 | -
TMPPP: Thiamine-phosphate diphosphorylase | 2-Methyl-4-amino-5-hydroxymethylpyrimidine diphosphate + 4-Methyl-5-(2-phosphoethyl)-thiazole + H+ → Diphosphate + Thiamin monophosphate | cytosol | 2.5.1.3 | WP_057878299.1 or WP_057878300.1 | -
TMPK: Thiamine-phosphate kinase | ATP + Thiamin monophosphate → ADP + Thiamine diphosphate | cytosol | 2.7.4.16 | - | -
TDP: Thiamin pyrophosphatase | H2O + Thiamine diphosphate → H+ + Phosphate + Thiamin monophosphate | cytosol | 3.6.1.15 | WP_057878399.1 | -
THMDP: Acidphosphatase | 2 H2O + Thiamine diphosphate → H+ + 2 Phosphate + Thiamin | cytosol | 3.1.3.2 | - | -
TMK: Thiamine kinase | ATP + Thiamin → ADP + H+ + Thiamin monophosphate | cytosol | 2.7.1.89 | WP_057879123.1 | -
HMPK1: Hydroxymethylpyrimidine kinase (ATP) | 4-Amino-5-hydroxymethyl-2-methylpyrimidine + ATP → 4-Amino-2-methyl-5-phosphomethylpyrimidine + ADP + H+ | cytosol | 2.7.1.49 | WP_057878216.1 or WP_057878300.1 | -
PMPK: Phosphomethylpyrimidine kinase | 4-Amino-2-methyl-5-phosphomethylpyrimidine + ATP → 2-Methyl-4-amino-5-hydroxymethylpyrimidine diphosphate + ADP | cytosol | 2.7.4.7 | WP_057878216.1 or WP_057878300.1 | -
2MAHMP: 2-Methyl-4-amino-5-hydroxymethylpyrimidine diphosphatase | 2-Methyl-4-amino-5-hydroxymethylpyrimidine diphosphate + H2O → 4-Amino-2-methyl-5-phosphomethylpyrimidine + H+ + Phosphate | cytosol | - | WP_057878399.1 or WP_057878554.1 | -
IPDDI: Isopentenyl-diphosphate D-isomerase | Isopentenyl diphosphate ⇌ Dimethylallyl diphosphate | cytosol | 5.3.3.2 | WP_057877899.1 | -
DMATT: Dimethylallyltranstransferase | Dimethylallyl diphosphate + Isopentenyl diphosphate → Geranyl diphosphate + Diphosphate | cytosol | 2.5.1.1 | WP_057878008.1 | -
GRTT: Geranyltranstransferase | Geranyl diphosphate + Isopentenyl diphosphate → Farnesyl diphosphate + Diphosphate | cytosol | 2.5.1.10 | WP_057878008.1 | -
OCTDPS: Octaprenyl pyrophosphate synthase | Farnesyl diphosphate + 5 Isopentenyl diphosphate → All-trans-Octaprenyl diphosphate + 5 Diphosphate | cytosol | 2.5.1.90 | WP_057879223.1 | -
DHNAOT: 1,4-dihydroxy-2-naphthoate octaprenyltransferase | 1,4-Dihydroxy-2-naphthoate + All-trans-Octaprenyl diphosphate → 2-Demethylmenaquinone 8 + CO2 + H+ + Diphosphate | cytosol | - | WP_057879222.1 | -
AMMQT8_2: S-adenosylmethione:2-demethylmenaquinone methyltransferase | 2-Demethylmenaquinone 8 + S-Adenosyl-L-methionine → S-Adenosyl-L-homocysteine + H+ + Menaquinone 8 | cytosol | - | WP_057878866.1 | -
MOHMT: 3-methyl-2-oxobutanoate hydroxymethyltransferase | 3-Methyl-2-oxobutanoate + H2O + 5,10-Methylenetetrahydrofolate → 2-Dehydropantoate + 5,6,7,8-Tetrahydrofolate | cytosol | 2.1.2.11 | - | -
DPR: 2-dehydropantoate 2-reductase | 2-Dehydropantoate + H+ + NADPH → NADP+ + (R)-Pantoate | cytosol | 1.1.1.169 | WP_057879362.1 | -
PANTS: Pantothenate synthase | Beta-Alanine + ATP + (R)-Pantoate → AMP + H+ + (R)-Pantothenate + Diphosphate | cytosol | 6.3.2.1 | - | -
PNTK: Pantothenate kinase | ATP + (R)-Pantothenate → D-4'-Phosphopantothenate + ADP + H+ | cytosol | 2.7.1.33 | WP_057878970.1 | -
PPNCL2: Phosphopantothenate-cysteine ligase | D-4'-Phosphopantothenate + CTP + L-Cysteine → N-((R)-4-Phosphopantothenoyl)-L-cysteine + CMP + H+ + Diphosphate | cytosol | 6.3.2.5 | WP_057877919.1 | -
PPCDC: Phosphopantothenoylcysteine decarboxylase | N-((R)-4-Phosphopantothenoyl)-L-cysteine + H+ → CO2 + Pantetheine 4'-phosphate | cytosol | 4.1.1.36 | WP_057877919.1 | -
PTPATi: Pantetheine-phosphate adenylyltransferase | ATP + H+ + Pantetheine 4'-phosphate → Dephospho-CoA + Diphosphate | cytosol | 2.7.7.3 | WP_057877527.1 | -
DPCOAK: Dephospho-CoA kinase | ATP + Dephospho-CoA → ADP + CoA + H+ | cytosol | 2.7.1.24 | WP_057877983.1 | -
NADDP: NAD diphosphatase | H2O + NAD+ → AMP + 2 H+ + NMN | cytosol | 3.6.1.9 | WP_057879218.1 | -
NMNAT: Nicotinamide-nucleotide adenylyltransferase | ATP + H+ + NMN → NAD+ + Diphosphate | cytosol | 2.7.7.18 | WP_057877972.1 | -
NADK: NAD kinase | ATP + NAD+ → ADP + H+ + NADP+ | cytosol | 2.7.1.23 | WP_057879430.1 | -
NADN: NAD nucleosidase | H2O + NAD+ → ADPribose + H+ + Nicotinamide | cytosol | 3.5.1.- | - | -
NNAM: Nicotinamidase | H2O + Nicotinamide → Nicotinate + Ammonium | cytosol | 3.5.1.19 | WP_057877747.1 | -
NADPPPS: NADP phosphatase | H2O + NADP+ → NAD+ + Phosphate | cytosol | 3.1.3.- | - | -
NADS1: NAD synthase (nh3) | ATP + Deamino-NAD+ + Ammonium → AMP + H+ + NAD+ + Diphosphate | cytosol | 6.3.1.5 | WP_057877489.1 | -
NPHS: Naphthoate synthase | O-Succinylbenzoyl-CoA → CoA + 1,4-Dihydroxy-2-naphthoate | cytosol | 4.1.3.36 | - | -
RBFK: Riboflavin kinase | ATP + Riboflavin → ADP + FMN + H+ | cytosol | 2.7.1.26 | WP_057877588.1 | -
FMNAT: FMN adenylyltransferase | ATP + FMN + H+ → FAD + Diphosphate | cytosol | 2.7.7.2 | WP_057877588.1 | -
FMNRx: FMN reductase | FMN + H+ + NADH → Reduced FMN + NAD+ | cytosol | 1.5.1.42 | WP_057878511.1 or WP_057878975.1 | -
FMNRx2: FMN reductase | FMN + H+ + NADPH → Reduced FMN + NADP+ | cytosol | 1.5.1.39 | WP_057878511.1 | -
RNMK: Ribosylnicotinamide kinase | ATP + N Ribosylnicotinamide C11H15N2O5 → ADP + H+ + NMN | cytosol | 2.7.1.22 | WP_057877725.1 | -
ALATA_D2: D-alanine transaminase | D-Alanine + Pyridoxal 5'-phosphate → Pyridoxamine 5'-phosphate + Pyruvate | cytosol | - | WP_057878638.1 | -
HYPOE: Hypothetical enyme | H2O + Pyridoxamine 5'-phosphate → Phosphate + Pyridoxamine | cytosol | 3.1.3.74 | WP_057878019.1 | -
PYDAMK: Pyridoxamine kinase | ATP + Pyridoxamine → ADP + H+ + Pyridoxamine 5'-phosphate | cytosol | 2.7.1.35 | - | -
PYAM5PO: Pyridoxamine 5'-phosphate oxidase | H2O + O2 + Pyridoxamine 5'-phosphate → Hydrogen peroxide + Ammonium + Pyridoxal 5'-phosphate | cytosol | 1.4.3.5 | WP_057879389.1 | -
ALATA_L2: Alanine transaminase | L-Alanine + Pyridoxal 5'-phosphate → Pyridoxamine 5'-phosphate + Pyruvate | cytosol | - | WP_057878638.1 | -
PYDXPP: Pyridoxal 5-phosphate phosphatase | H2O + Pyridoxal 5'-phosphate → Phosphate + Pyridoxal | cytosol | 3.1.3.74 | WP_057878019.1 or WP_057878864.1 or WP_057878865.1 | -
PYDXK: Pyridoxal kinase | ATP + Pyridoxal → ADP + H+ + Pyridoxal 5'-phosphate | cytosol | 2.7.1.35 | - | -

Genes: WP_057878399.1, WP_057878554.1, WP_057877952.1, WP_057878638.1, WP_057878866.1, WP_057878907.1, WP_057879109.1, WP_057878075.1, WP_057879222.1, WP_057878008.1, WP_057879300.1, WP_057877983.1, WP_057879362.1, WP_057878301.1, WP_057877588.1, WP_057878511.1, WP_057878975.1, WP_057878757.1, WP_057879071.1, WP_057879172.1, WP_057879431.1, WP_057878216.1, WP_057878300.1, WP_057878019.1, WP_057877899.1, WP_057879218.1, WP_057879430.1, WP_057877489.1, WP_057877972.1, WP_057877747.1, WP_057879223.1, WP_057878970.1, WP_057877919.1, WP_057877527.1, WP_057879389.1, WP_057878864.1, WP_057878865.1, WP_057877725.1, WP_057879123.1, WP_057878299.1